Organism: Fusarium anthophilum. Proteins placed by automatic annotation (unreviewed entries).

Sub-pathway: D-glyceraldehyde 3-phosphate and acetaldehyde from 2-deoxy-alpha-D-ribose 1-phosphate
Step 2 of 2: deoxyribose-phosphate aldolase (EC 4.1.2.4). Genes: FANTH_744 (A0A8H4ZXA4)
  2-deoxy-D-ribose 5-phosphate = D-glyceraldehyde 3-phosphate + acetaldehyde [RHEA:12821]

Pathway: 2-deoxy-D-ribose 1-phosphate degradation (carbohydrate degradation) in Fusarium anthophilum.
